MapMan bin: Phytohormone action > cytokinin > biosynthesis > adenylate isopentenyltransferase
Species: Capsicum annuum
Database: MapMan bin assignment (PLAZA 5.0)
Identifier: 11.4.1.1
Parent bin: Phytohormone action > cytokinin > biosynthesis

Genes assigned to this bin (3):
- CAN.G609.10
- CAN.G610.74
- CAN.G667.7
